CDH2
Organism: Homo sapiens

Predicted complexes listed under this subunit:
- CDH2, SAPCD1, ARHGAP23 [hu.MAP3]
- CDH2, CDH3, CDH4, CDH12, CTNNA3 [hu.MAP2]
- CDH2, CDH4, CDH12, CDH24, CTNNA3 [hu.MAP2]
- CDH2, CDH3, CDH4, CDH12, CDH24, CTNNA3, CDH10 [hu.MAP2]